Pathway: RNA degradation - Thermodesulfovibrio obliviosus
KEGG pathway tob03018
Organism: Thermodesulfovibrio obliviosus (Prokaryotes > Bacteria > Nitrospirota > Thermodesulfovibrio)
Projected from a reference pathway through KEGG orthologs, so not all of it need apply to this organism.
Only part of this genome's gene assignments is listed here.
Class: Genetic Information Processing > Folding, sorting and degradation

The correct processing, quality control and turnover of cellular RNA molecules are critical to many aspects in the expression of genetic information. In eukaryotes, two major pathways of mRNA decay exist and both pathways are initiated by poly(A) shortening of the mRNA. In the 5' to 3' pathway, this is followed by decapping which then permits the 5' to 3' exonucleolytic degradation of transcripts. In the 3' to 5' pathway, the exosome, a large multisubunit complex, plays a key role. The exosome exists in archaeal cells, too. In bacteria, endoribonuclease E, a key enzyme involved in RNA decay and processing, organizes a protein complex called degradosome. RNase E or R interacts with the phosphate-dependent exoribonuclease polynucleotide phosphorylase, DEAD-box helicases, and additional factors in the RNA-degrading complex.

## Genes
* pnp (V4D31_02185): polyribonucleotide nucleotidyltransferase [K00962; EC 2.7.7.8]
* eno (V4D31_04410): enolase 1/2/3 [K01689; EC 4.2.1.11]
* rho (V4D31_04950): transcription termination factor Rho [K03628]
* dnaK (V4D31_08845): molecular chaperone DnaK [K04043]
* groL (V4D31_02800): chaperonin GroEL [K04077; EC 5.6.1.7]
* rnr (V4D31_04795): ribonuclease R [K12573; EC 3.1.13.1]
* rny (V4D31_07280): ribonucrease Y [K18682; EC 3.1.-.-]
